EMBL GEMs Ornithinibacillus californiensis DSM 16628: Glycerophospholipid metabolism
Organism: Ornithinibacillus californiensis DSM 16628
97 reactions and 12 genes.
The model file names no subsystems; reactions are grouped by the subsystem or pathway that their identifiers have in BiGG, VMH, KEGG or MetaCyc, so a group may be only a fragment of its pathway.

reaction | equation | compartment | EC | gene rule | PMID
ACPPAT120: Acyl-(acyl carrier protein):phosphate acyltransferase (C12:0) | Dodecanoyl-ACP (n-C12:0ACP) + H+ + Phosphate => Acyl carrier protein + Dodecanoly-phosphate (n-C12:0) | cytosol | - | WP_047984915.1 | -
APG3PAT120: Acyl-phosphate:glycerol-3-phosphate acyltransferase (C12:0) | Dodecanoly-phosphate (n-C12:0) + Glycerol 3-phosphate => 1-dodecanoyl-sn-glycerol 3-phosphate + H+ + Phosphate | cytosol | - | WP_047983154.1 | -
AGPAT120: 1-tetradecanoyl-sn-glycerol 3-phosphate O-acyltransferase (n-C12:0) | 1-dodecanoyl-sn-glycerol 3-phosphate + Dodecanoyl-ACP (n-C12:0ACP) => Acyl carrier protein + 1,2-didodecanoyl-sn-glycerol 3-phosphate | cytosol | 2.3.1.51 | WP_047984729.1 | -
DASYN120: CDP-diacylglycerol synthetase (n-C12:0) | CTP + H+ + 1,2-didodecanoyl-sn-glycerol 3-phosphate => CDP-1,2-didodecanoylglycerol + Diphosphate | cytosol | 2.7.7.41 | WP_047985083.1 | -
PGSA120: Phosphatidylglycerol synthase (n-C12:0) | CDP-1,2-didodecanoylglycerol + Glycerol 3-phosphate => CMP + H+ + Phosphatidylglycerophosphate (didodecanoyl, n-C12:0) | cytosol | 2.7.8.5 | WP_047985725.1 | -
ACPPAT140: Acyl-(acyl carrier protein):phosphate acyltransferase (C14:0) | H+ + Myristoyl-ACP (n-C14:0ACP) + Phosphate => Acyl carrier protein + Tetradecanoyl-phosphate (n-C14:0) | cytosol | - | WP_047984915.1 | -
APG3PAT140: Acyl-phosphate:glycerol-3-phosphate acyltransferase (C14:0) | Glycerol 3-phosphate + Tetradecanoyl-phosphate (n-C14:0) => 1-tetradecanoyl-sn-glycerol 3-phosphate + H+ + Phosphate | cytosol | - | WP_047983154.1 | -
AGPAT140: 1-tetradecanoyl-sn-glycerol 3-phosphate O-acyltransferase (n-C14:0) | 1-tetradecanoyl-sn-glycerol 3-phosphate + Myristoyl-ACP (n-C14:0ACP) => Acyl carrier protein + 1,2-ditetradecanoyl-sn-glycerol 3-phosphate | cytosol | 2.3.1.51 | WP_047984729.1 | -
DASYN140: CDP-diacylglycerol synthetase (n-C14:0) | CTP + H+ + 1,2-ditetradecanoyl-sn-glycerol 3-phosphate => CDP-1,2-ditetradecanoylglycerol + Diphosphate | cytosol | 2.7.7.41 | WP_047985083.1 | -
PGSA140: Phosphatidylglycerol synthase (n-C14:0) | CDP-1,2-ditetradecanoylglycerol + Glycerol 3-phosphate => CMP + H+ + Phosphatidylglycerophosphate (ditetradecanoyl, n-C14:0) | cytosol | - | WP_047985725.1 | -
ACPPAT141: Acyl-(acyl carrier protein):phosphate acyltransferase (C14:1) | H+ + Phosphate + Cis-tetradec-7-enoyl-[acyl-carrier protein] (n-C14:1) => Acyl carrier protein + Tetradecanoyl-phosphate (n-C14:1) | cytosol | - | WP_047984915.1 | -
APG3PAT141: Acyl-phosphate:glycerol-3-phosphate acyltransferase (C14:1) | Glycerol 3-phosphate + Tetradecanoyl-phosphate (n-C14:1) => 1-tetradec-7-enoyl-sn-glycerol 3-phosphate + H+ + Phosphate | cytosol | - | WP_047983154.1 | -
AGPAT141: 1-tetradec-7-enoyl-sn-glycerol 3-phosphate O-acyltransferase (n-C14:1) | 1-tetradec-7-enoyl-sn-glycerol 3-phosphate + Cis-tetradec-7-enoyl-[acyl-carrier protein] (n-C14:1) => Acyl carrier protein + 1,2-ditetradec-7-enoyl-sn-glycerol 3-phosphate | cytosol | 2.3.1.51 | - | -
ACPPAT160: Acyl-(acyl carrier protein):phosphate acyltransferase (C16:0) | H+ + Palmitoyl-ACP (n-C16:0ACP) + Phosphate => Acyl carrier protein + Hexadecanoyl-phosphate (n-C16:0) | cytosol | - | WP_047984915.1 | -
APG3PAT160: Acyl-phosphate:glycerol-3-phosphate acyltransferase (C16:0) | Glycerol 3-phosphate + Hexadecanoyl-phosphate (n-C16:0) => 1-hexadecanoyl-sn-glycerol 3-phosphate + H+ + Phosphate | cytosol | - | WP_047983154.1 | -
AGPAT160: 1-hexadecanoyl-sn-glycerol 3-phosphate O-acyltransferase (n-C16:0) | 1-hexadecanoyl-sn-glycerol 3-phosphate + Palmitoyl-ACP (n-C16:0ACP) => Acyl carrier protein + 1,2-dihexadecanoyl-sn-glycerol 3-phosphate | cytosol | 2.3.1.51 | WP_047984729.1 | -
DASYN160: CDP-diacylglycerol synthetase (n-C16:0) | CTP + H+ + 1,2-dihexadecanoyl-sn-glycerol 3-phosphate => CDP-1,2-dihexadecanoylglycerol + Diphosphate | cytosol | 2.7.7.41 | WP_047985083.1 | -
PGSA160: Phosphatidylglycerol synthase (n-C16:0) | CDP-1,2-dihexadecanoylglycerol + Glycerol 3-phosphate => CMP + H+ + Phosphatidylglycerophosphate (dihexadecanoyl, n-C16:0) | cytosol | 2.7.8.5 | WP_047985725.1 | -
PSSA160: Phosphatidylserine syntase (n-C16:0) | CDP-1,2-dihexadecanoylglycerol + L-Serine => CMP + H+ + Phosphatidylserine (dihexadecanoyl, n-C16:0) | cytosol | 2.7.8.8 | - | -
PSD160: Phosphatidylserine decarboxylase (n-C16:0) | H+ + Phosphatidylserine (dihexadecanoyl, n-C16:0) => CO2 + Phosphatidylethanolamine (dihexadecanoyl, n-C16:0) | cytosol | 4.1.1.65 | - | -
ACPPAT161: Acyl-(acyl carrier protein):phosphate acyltransferase (C16:1) | H+ + Cis-hexadec-9-enoyl-[acyl-carrier protein] (n-C16:1) + Phosphate => Acyl carrier protein + Hexadecanoyl-phosphate (n-C16:1) | cytosol | - | WP_047984915.1 | -
APG3PAT161: Acyl-phosphate:glycerol-3-phosphate acyltransferase (C16:1) | Glycerol 3-phosphate + Hexadecanoyl-phosphate (n-C16:1) => 1-hexadec-9-enoyl-sn-glycerol 3-phosphate + H+ + Phosphate | cytosol | - | WP_047983154.1 | -
AGPAT161: 1-hexadec-7-enoyl-sn-glycerol 3-phosphate O-acyltransferase (n-C16:1) | 1-hexadec-9-enoyl-sn-glycerol 3-phosphate + Cis-hexadec-9-enoyl-[acyl-carrier protein] (n-C16:1) => Acyl carrier protein + 1,2-dihexadec-9-enoyl-sn-glycerol 3-phosphate | cytosol | 2.3.1.51 | WP_047984729.1 | -
DASYN161: CDP-diacylglycerol synthetase (n-C16:1) | CTP + H+ + 1,2-dihexadec-9-enoyl-sn-glycerol 3-phosphate => CDP-1,2-dihexadec-9-enoylglycerol + Diphosphate | cytosol | 2.7.7.41 | WP_047985083.1 | -
PGSA161: Phosphatidylglycerol synthase (n-C16:1) | CDP-1,2-dihexadec-9-enoylglycerol + Glycerol 3-phosphate => CMP + H+ + Phosphatidylglycerophosphate (dihexadec-9-enoyl, n-C16:1) | cytosol | 2.7.8.5 | WP_047985725.1 | -
ACPPAT180: Acyl-(acyl carrier protein):phosphate acyltransferase (C18:0) | H+ + Octadecanoyl-ACP (n-C18:0ACP) + Phosphate => Acyl carrier protein + Octadecanoyl-phosphate (n-C18:0) | cytosol | - | WP_047984915.1 | -
APG3PAT180: Acyl-phosphate:glycerol-3-phosphate acyltransferase (C18:0) | Glycerol 3-phosphate + Octadecanoyl-phosphate (n-C18:0) => 1-octadecanoyl-sn-glycerol 3-phosphate + H+ + Phosphate | cytosol | - | WP_047983154.1 | -
AGPAT180: 1-octadecanoyl-sn-glycerol 3-phosphate O-acyltransferase (n-C18:0) | 1-octadecanoyl-sn-glycerol 3-phosphate + Octadecanoyl-ACP (n-C18:0ACP) => Acyl carrier protein + 1,2-dioctadecanoyl-sn-glycerol 3-phosphate | cytosol | 2.3.1.51 | WP_047984729.1 | -
DASYN180: CDP-diacylglycerol synthetase (n-C18:0) | CTP + H+ + 1,2-dioctadecanoyl-sn-glycerol 3-phosphate => CDP-1,2-dioctadecanoylglycerol + Diphosphate | cytosol | 2.7.7.41 | WP_047985083.1 | -
PGSA180: Phosphatidylglycerol synthase (n-C18:0) | CDP-1,2-dioctadecanoylglycerol + Glycerol 3-phosphate => CMP + H+ + Phosphatidylglycerophosphate (dioctadecanoyl, n-C18:0) | cytosol | 2.7.8.5 | WP_047985725.1 | -
ACPPAT181: Acyl-(acyl carrier protein):phosphate acyltransferase (C18:1) | H+ + Cis-octadec-11-enoyl-[acyl-carrier protein] (n-C18:1) + Phosphate => Acyl carrier protein + Octadecanoyl-phosphate (n-C18:1) | cytosol | - | WP_047984915.1 | -
APG3PAT181: Acyl-phosphate:glycerol-3-phosphate acyltransferase (C18:1) | Glycerol 3-phosphate + Octadecanoyl-phosphate (n-C18:1) => 1-octadec-11-enoyl-sn-glycerol 3-phosphate + H+ + Phosphate | cytosol | - | WP_047983154.1 | -
AGPAT181: 1-octadec-7-enoyl-sn-glycerol 3-phosphate O-acyltransferase (n-C18:1) | 1-octadec-11-enoyl-sn-glycerol 3-phosphate + Cis-octadec-11-enoyl-[acyl-carrier protein] (n-C18:1) => Acyl carrier protein + 1,2-dioctadec-11-enoyl-sn-glycerol 3-phosphate | cytosol | 2.3.1.51 | WP_047984729.1 | -
DASYN181: CDP-diacylglycerol synthetase (n-C18:1) | CTP + H+ + 1,2-dioctadec-11-enoyl-sn-glycerol 3-phosphate => CDP-1,2-dioctadec-11-enoylglycerol + Diphosphate | cytosol | 2.7.7.41 | WP_047985083.1 | -
PGSA181: Phosphatidylglycerol synthase (n-C18:1) | CDP-1,2-dioctadec-11-enoylglycerol + Glycerol 3-phosphate => CMP + H+ + Phosphatidylglycerophosphate (dioctadec-11-enoyl, n-C18:1) | cytosol | 2.7.8.5 | WP_047985725.1 | -
LPLIPAL2A120: Lysophospholipase L2 (2-acylglycerophosphotidate, n-C12:0) | 2-dodecanoyl-sn-glycerol 3-phosphate + H2O => Dodecanoate (n-C12:0) + Glycerol 3-phosphate + 2 H+ | cytosol | 3.1.1.5 | WP_047985621.1 | -
2AGPEAT120: 2-acyl-glycerophospho-ethanolamine acyltransferase (n-C12:0) | 2-Acyl-sn-glycero-3-phosphoethanolamine (n-C12:0) + ATP + Dodecanoate (n-C12:0) => AMP + Phosphatidylethanolamine (didodecanoyl, n-C12:0) + Diphosphate | cytosol | - | - | -
2AGPGAT120: 2-acyl-glycerophospho-glycerol acyltransferase (n-C12:0) | 2-Acyl-sn-glycero-3-phosphoglycerol (n-C12:0) + ATP + Dodecanoate (n-C12:0) => AMP + Phosphatidylglycerol (didodecanoyl, n-C12:0) + Diphosphate | cytosol | - | - | -
G3PAT120: Glycerol-3-phosphate acyltransferase (C12:0) | Dodecanoyl-ACP (n-C12:0ACP) + Glycerol 3-phosphate => 1-dodecanoyl-sn-glycerol 3-phosphate + Acyl carrier protein | cytosol | 2.3.1.15 | WP_047984915.1 | -
G3PAT140: Glycerol-3-phosphate acyltransferase (C14:0) | Glycerol 3-phosphate + Myristoyl-ACP (n-C14:0ACP) => 1-tetradecanoyl-sn-glycerol 3-phosphate + Acyl carrier protein | cytosol | 2.3.1.15 | WP_047984915.1 | -
G3PAT160: Glycerol-3-phosphate acyltransferase (C16:0) | Glycerol 3-phosphate + Palmitoyl-ACP (n-C16:0ACP) => 1-hexadecanoyl-sn-glycerol 3-phosphate + Acyl carrier protein | cytosol | 2.3.1.15 | WP_047984915.1 or WP_047985226.1 | -
G3PAT161: Glycerol-3-phosphate acyltransferase (C16:1) | Glycerol 3-phosphate + Cis-hexadec-9-enoyl-[acyl-carrier protein] (n-C16:1) => 1-hexadec-9-enoyl-sn-glycerol 3-phosphate + Acyl carrier protein | cytosol | 2.3.1.15 | WP_047984915.1 or WP_047985226.1 | -
G3PAT180: Glycerol-3-phosphate acyltransferase (C18:0) | Glycerol 3-phosphate + Octadecanoyl-ACP (n-C18:0ACP) => 1-octadecanoyl-sn-glycerol 3-phosphate + Acyl carrier protein | cytosol | 2.3.1.15 | WP_047984915.1 or WP_047985226.1 | -
G3PAT181: Glycerol-3-phosphate acyltransferase (C18:1) | Glycerol 3-phosphate + Cis-octadec-11-enoyl-[acyl-carrier protein] (n-C18:1) => 1-octadec-11-enoyl-sn-glycerol 3-phosphate + Acyl carrier protein | cytosol | 2.3.1.15 | WP_047984915.1 or WP_047985226.1 | -
G3PD1: Glycerol-3-phosphate dehydrogenase (NAD) | Glycerol 3-phosphate + NAD+ <=> Dihydroxyacetone phosphate + H+ + NADH | cytosol | 1.1.1.94 | WP_047983584.1 or WP_047985318.1 | -
G3PD4: Glycerol 3 phosphate dehydrogenase  menaquinone 7 | Glycerol 3-phosphate + Menaquinone 7 => Dihydroxyacetone phosphate + Menaquinol 7 | cytosol | - | WP_047984100.1 | -
LPLIPAL2A140: Lysophospholipase L2 (2-acylglycerophosphotidate, n-C14:0) | 2-tetradecanoyl-sn-glycerol 3-phosphate + H2O => Glycerol 3-phosphate + 2 H+ + Tetradecanoate (n-C14:0) | cytosol | 3.1.1.5 | WP_047985621.1 | -
2AGPEAT140: 2-acyl-glycerophospho-ethanolamine acyltransferase (n-C14:0) | 2-Acyl-sn-glycero-3-phosphoethanolamine (n-C14:0) + ATP + Tetradecanoate (n-C14:0) => AMP + Phosphatidylethanolamine (ditetradecanoyl, n-C14:0) + Diphosphate | cytosol | - | - | -
2AGPGAT140: 2-acyl-glycerophospho-glycerol acyltransferase (n-C14:0) | 2-Acyl-sn-glycero-3-phosphoglycerol (n-C14:0) + ATP + Tetradecanoate (n-C14:0) => AMP + Phosphatidylglycerol (ditetradecanoyl, n-C14:0) + Diphosphate | cytosol | - | - | -
LPLIPAL2A141: Lysophospholipase L2 (2-acylglycerophosphotidate, n-C14:1) | 2-tetradec-7-enoyl-sn-glycerol 3-phosphate + H2O => Glycerol 3-phosphate + 2 H+ + Tetradecenoate (n-C14:1) | cytosol | 3.1.1.5 | WP_047985621.1 | -
2AGPEAT141: 2-acyl-glycerophospho-ethanolamine acyltransferase (n-C14:1) | 2-Acyl-sn-glycero-3-phosphoethanolamine (n-C14:1) + ATP + Tetradecenoate (n-C14:1) => AMP + Phosphatidylethanolamine (ditetradec-7-enoyl, n-C14:1) + Diphosphate | cytosol | - | - | -
LPLIPAL2A160: Lysophospholipase L2 (2-acylglycerophosphotidate, n-C16:0) | 2-hexadecanoyl-sn-glycerol 3-phosphate + H2O => Glycerol 3-phosphate + 2 H+ + Hexadecanoate (n-C16:0) | cytosol | 3.1.1.5 | WP_047985621.1 | -
2AGPGAT160: 2-acyl-glycerophospho-glycerol acyltransferase (n-C16:0) | 2-Acyl-sn-glycero-3-phosphoglycerol (n-C16:0) + ATP + Hexadecanoate (n-C16:0) => AMP + Phosphatidylglycerol (dihexadecanoyl, n-C16:0) + Diphosphate | cytosol | - | - | -
LPLIPAL2A161: Lysophospholipase L2 (2-acylglycerophosphotidate, n-C16:1) | 2-hexadec-9-enoyl-sn-glycerol 3-phosphate + H2O => Glycerol 3-phosphate + 2 H+ + Hexadecenoate (n-C16:1) | cytosol | - | WP_047985621.1 | -
2AGPEAT161: 2-acyl-glycerophospho-ethanolamine acyltransferase (n-C16:1) | 2-Acyl-sn-glycero-3-phosphoethanolamine (n-C16:1) + ATP + Hexadecenoate (n-C16:1) => AMP + Phosphatidylethanolamine (dihexadec-9enoyl, n-C16:1) + Diphosphate | cytosol | - | - | -
2AGPGAT161: 2-acyl-glycerophospho-glycerol acyltransferase (n-C16:1) | 2-Acyl-sn-glycero-3-phosphoglycerol (n-C16:1) + ATP + Hexadecenoate (n-C16:1) => AMP + Phosphatidylglycerol (dihexadec-9-enoyl, n-C16:1) + Diphosphate | cytosol | - | - | -
LPLIPAL2A180: Lysophospholipase L2 (2-acylglycerophosphotidate, n-C18:0) | 2-octadecanoyl-sn-glycerol 3-phosphate + H2O => Glycerol 3-phosphate + 2 H+ + Octadecanoate (n-C18:0) | cytosol | 3.1.1.5 | WP_047985621.1 | -
2AGPEAT180: 2-acyl-glycerophospho-ethanolamine acyltransferase (n-C18:0) | 2-Acyl-sn-glycero-3-phosphoethanolamine (n-C18:0) + ATP + Octadecanoate (n-C18:0) => AMP + Phosphatidylethanolamine (dioctadecanoyl, n-C18:0) + Diphosphate | cytosol | 2.3.1.40 | - | -
2AGPGAT180: 2-acyl-glycerophospho-glycerol acyltransferase (n-C18:0) | 2-Acyl-sn-glycero-3-phosphoglycerol (n-C18:0) + ATP + Octadecanoate (n-C18:0) => AMP + Phosphatidylglycerol (dioctadecanoyl, n-C18:0) + Diphosphate | cytosol | - | - | -
LPLIPAL2A181: Lysophospholipase L2 (2-acylglycerophosphotidate, n-C18:1) | 2-octadec-11-enoyl-sn-glycerol 3-phosphate + H2O => Glycerol 3-phosphate + 2 H+ + Octadecenoate (n-C18:1) | cytosol | - | WP_047985621.1 | -
2AGPEAT181: 2-acyl-glycerophospho-ethanolamine acyltransferase (n-C18:1) | 2-Acyl-sn-glycero-3-phosphoethanolamine (n-C18:1) + ATP + Octadecenoate (n-C18:1) => AMP + Phosphatidylethanolamine (dioctadec-11-enoyl, n-C18:1) + Diphosphate | cytosol | - | - | -
2AGPGAT181: 2-acyl-glycerophospho-glycerol acyltransferase (n-C18:1) | 2-Acyl-sn-glycero-3-phosphoglycerol (n-C18:1) + ATP + Octadecenoate (n-C18:1) => AMP + Phosphatidylglycerol (dioctadec-11-enoyl, n-C18:1) + Diphosphate | cytosol | - | - | -
LPLIPAL2E160: Lysophospholipase L2 (2-acylglycerophosphoethanolamine, n-C16:0) | 2-Acyl-sn-glycero-3-phosphoethanolamine (n-C16:0) + H2O => Sn-Glycero-3-phosphoethanolamine + H+ + Hexadecanoate (n-C16:0) | cytosol | 3.1.1.5 | WP_047985621.1 | -
GPDDA2: Glycerophosphodiester phosphodiesterase (Glycerophosphoethanolamine) | Sn-Glycero-3-phosphoethanolamine + H2O => Ethanolamine + Glycerol 3-phosphate + H+ | cytosol | 3.1.4.46 | WP_047985377.1 or WP_053075091.1 | -
LPLIPAL2G120: Lysophospholipase L2 (2-acylglycerophosphoglycerol, n-C12:0) | 2-Acyl-sn-glycero-3-phosphoglycerol (n-C12:0) + H2O => Dodecanoate (n-C12:0) + Glycerophosphoglycerol + H+ | cytosol | - | WP_047985621.1 | -
GPDDA4: Glycerophosphodiester phosphodiesterase (Glycerophosphoglycerol) | Glycerophosphoglycerol + H2O => Glycerol + Glycerol 3-phosphate + H+ | cytosol | 3.1.4.46 | WP_047985377.1 or WP_053075091.1 | -
LPLIPAL2G140: Lysophospholipase L2 (2-acylglycerophosphoglycerol, n-C14:0) | 2-Acyl-sn-glycero-3-phosphoglycerol (n-C14:0) + H2O => Glycerophosphoglycerol + H+ + Tetradecanoate (n-C14:0) | cytosol | - | WP_047985621.1 | -
LPLIPAL2G160: Lysophospholipase L2 (2-acylglycerophosphoglycerol, n-C16:0) | 2-Acyl-sn-glycero-3-phosphoglycerol (n-C16:0) + H2O => Glycerophosphoglycerol + H+ + Hexadecanoate (n-C16:0) | cytosol | - | WP_047985621.1 | -
LPLIPAL2G161: Lysophospholipase L2 (2-acylglycerophosphoglycerol, n-C16:1) | 2-Acyl-sn-glycero-3-phosphoglycerol (n-C16:1) + H2O => Glycerophosphoglycerol + H+ + Hexadecenoate (n-C16:1) | cytosol | - | WP_047985621.1 | -
LPLIPAL2G180: Lysophospholipase L2 (2-acylglycerophosphoglycerol, n-C18:0) | 2-Acyl-sn-glycero-3-phosphoglycerol (n-C18:0) + H2O => Glycerophosphoglycerol + H+ + Octadecanoate (n-C18:0) | cytosol | - | WP_047985621.1 | -
LPLIPAL2G181: Lysophospholipase L2 (2-acylglycerophosphoglycerol, n-C18:1) | 2-Acyl-sn-glycero-3-phosphoglycerol (n-C18:1) + H2O => Glycerophosphoglycerol + H+ + Octadecenoate (n-C18:1) | cytosol | - | WP_047985621.1 | -
PGPP120pp: Phosphatidylglycerol phosphate phosphatase (periplasm, n-C14:0) | H2O + Phosphatidylglycerophosphate (didodecanoyl, n-C12:0) => Phosphatidylglycerol (didodecanoyl, n-C12:0) + Phosphate | periplasm | 3.1.3.27 | - | -
PLIPA1G120pp: Phospholipase A1 (phosphatidylglycerol, n-C12:0) (periplasm) | H2O + Phosphatidylglycerol (didodecanoyl, n-C12:0) => 2-Acyl-sn-glycero-3-phosphoglycerol (n-C12:0) + Dodecanoate (n-C12:0) + H+ | periplasm | - | - | -
PGPP140pp: Phosphatidylglycerol phosphate phosphatase (periplasm, n-C14:0) | H2O + Phosphatidylglycerophosphate (ditetradecanoyl, n-C14:0) => Phosphatidylglycerol (ditetradecanoyl, n-C14:0) + Phosphate | periplasm | - | - | -
PLIPA1G140pp: Phospholipase A1 (phosphatidylglycerol, n-C14:0) (periplasm) | H2O + Phosphatidylglycerol (ditetradecanoyl, n-C14:0) => 2-Acyl-sn-glycero-3-phosphoglycerol (n-C14:0) + H+ + Tetradecanoate (n-C14:0) | periplasm | - | - | -
PGPP160pp: Phosphatidylglycerol phosphate phosphatase (periplasm, n-C16:0) | H2O + Phosphatidylglycerophosphate (dihexadecanoyl, n-C16:0) => Phosphatidylglycerol (dihexadecanoyl, n-C16:0) + Phosphate | periplasm | 3.1.3.27 | - | -
PLIPA1G160pp: Phospholipase A1 (phosphatidylglycerol, n-C16:0) (periplasm) | H2O + Phosphatidylglycerol (dihexadecanoyl, n-C16:0) => 2-Acyl-sn-glycero-3-phosphoglycerol (n-C16:0) + H+ + Hexadecanoate (n-C16:0) | periplasm | - | - | -
PGPP161pp: Phosphatidylglycerol phosphate phosphatase (periplasm, n-C16:1) | H2O + Phosphatidylglycerophosphate (dihexadec-9-enoyl, n-C16:1) => Phosphatidylglycerol (dihexadec-9-enoyl, n-C16:1) + Phosphate | periplasm | 3.1.3.27 | - | -
PLIPA1G161pp: Phospholipase A1 (phosphatidylglycerol, n-C16:1) (periplasm) | H2O + Phosphatidylglycerol (dihexadec-9-enoyl, n-C16:1) => 2-Acyl-sn-glycero-3-phosphoglycerol (n-C16:1) + H+ + Hexadecenoate (n-C16:1) | periplasm | - | - | -
PGPP180pp: Phosphatidylglycerol phosphate phosphatase (periplasm, n-C18:0) | H2O + Phosphatidylglycerophosphate (dioctadecanoyl, n-C18:0) => Phosphatidylglycerol (dioctadecanoyl, n-C18:0) + Phosphate | periplasm | 3.1.3.27 | - | -
PLIPA1G180pp: Phospholipase A1 (phosphatidylglycerol, n-C18:0) (periplasm) | H2O + Phosphatidylglycerol (dioctadecanoyl, n-C18:0) => 2-Acyl-sn-glycero-3-phosphoglycerol (n-C18:0) + H+ + Octadecanoate (n-C18:0) | periplasm | - | - | -
PGPP181pp: Phosphatidylglycerol phosphate phosphatase (periplasm, n-C18:1) | H2O + Phosphatidylglycerophosphate (dioctadec-11-enoyl, n-C18:1) => Phosphatidylglycerol (dioctadec-11-enoyl, n-C18:1) + Phosphate | periplasm | 3.1.3.27 | - | -
PLIPA1G181pp: Phospholipase A1 (phosphatidylglycerol, n-C18:1) (periplasm) | H2O + Phosphatidylglycerol (dioctadec-11-enoyl, n-C18:1) => 2-Acyl-sn-glycero-3-phosphoglycerol (n-C18:1) + H+ + Octadecenoate (n-C18:1) | periplasm | - | - | -
PLIPA1A120pp: Phospholipase A1 (phosphatidate, n-C12:0) (periplasm) | H2O + 1,2-didodecanoyl-sn-glycerol 3-phosphate => 2-dodecanoyl-sn-glycerol 3-phosphate + Dodecanoate (n-C12:0) | periplasm | 3.1.1.32 | - | -
PLIPA1A140pp: Phospholipase A1 (phosphatidate, n-C14:0) (periplasm) | H2O + 1,2-ditetradecanoyl-sn-glycerol 3-phosphate => 2-tetradecanoyl-sn-glycerol 3-phosphate + Tetradecanoate (n-C14:0) | periplasm | 3.1.1.32 | - | -
PLIPA1A141pp: Phospholipase A1 (phosphatidate, n-C14:1) (periplasm) | H2O + 1,2-ditetradec-7-enoyl-sn-glycerol 3-phosphate => 2-tetradec-7-enoyl-sn-glycerol 3-phosphate + Tetradecenoate (n-C14:1) | periplasm | 3.1.1.32 | - | -
PLIPA1A160pp: Phospholipase A1 (phosphatidate, n-C16:0) (periplasm) | H2O + 1,2-dihexadecanoyl-sn-glycerol 3-phosphate => 2-hexadecanoyl-sn-glycerol 3-phosphate + Hexadecanoate (n-C16:0) | periplasm | 3.1.1.32 | - | -
PLIPA1A161pp: Phospholipase A1 (phosphatidate, n-C16:1) (periplasm) | H2O + 1,2-dihexadec-9-enoyl-sn-glycerol 3-phosphate => 2-hexadec-9-enoyl-sn-glycerol 3-phosphate + Hexadecenoate (n-C16:1) | periplasm | - | - | -
PLIPA1A180pp: Phospholipase A1 (phosphatidate, n-C18:0) (periplasm) | H2O + 1,2-dioctadecanoyl-sn-glycerol 3-phosphate => 2-octadecanoyl-sn-glycerol 3-phosphate + Octadecanoate (n-C18:0) | periplasm | 3.1.1.32 | - | -
PLIPA1A181pp: Phospholipase A1 (phosphatidate, n-C18:1) (periplasm) | H2O + 1,2-dioctadec-11-enoyl-sn-glycerol 3-phosphate => 2-octadec-11-enoyl-sn-glycerol 3-phosphate + Octadecenoate (n-C18:1) | periplasm | - | - | -
PLIPA1E120pp: Phospholipase A1 (phosphatidylethanolamine, n-C12:0) (periplasm) | H2O + Phosphatidylethanolamine (didodecanoyl, n-C12:0) => 2-Acyl-sn-glycero-3-phosphoethanolamine (n-C12:0) + Dodecanoate (n-C12:0) + H+ | periplasm | - | - | -
PLIPA1E140pp: Phospholipase A1 (phosphatidylethanolamine, n-C14:0) (periplasm) | H2O + Phosphatidylethanolamine (ditetradecanoyl, n-C14:0) => 2-Acyl-sn-glycero-3-phosphoethanolamine (n-C14:0) + H+ + Tetradecanoate (n-C14:0) | periplasm | - | - | -
PLIPA1E141pp: Phospholipase A1 (phosphatidylethanolamine, n-C14:1) (periplasm) | H2O + Phosphatidylethanolamine (ditetradec-7-enoyl, n-C14:1) => 2-Acyl-sn-glycero-3-phosphoethanolamine (n-C14:1) + H+ + Tetradecenoate (n-C14:1) | periplasm | - | - | -
PLIPA1E160pp: Phospholipase A1 (phosphatidylethanolamine, n-C16:0) (periplasm) | H2O + Phosphatidylethanolamine (dihexadecanoyl, n-C16:0) => 2-Acyl-sn-glycero-3-phosphoethanolamine (n-C16:0) + H+ + Hexadecanoate (n-C16:0) | periplasm | 3.1.1.32 | - | -
PLIPA1E161pp: Phospholipase A1 (phosphatidylethanolamine, n-C16:1) (periplasm) | H2O + Phosphatidylethanolamine (dihexadec-9enoyl, n-C16:1) => 2-Acyl-sn-glycero-3-phosphoethanolamine (n-C16:1) + H+ + Hexadecenoate (n-C16:1) | periplasm | - | - | -
PLIPA1E180pp: Phospholipase A1 (phosphatidylethanolamine, n-C18:0) (periplasm) | H2O + Phosphatidylethanolamine (dioctadecanoyl, n-C18:0) => 2-Acyl-sn-glycero-3-phosphoethanolamine (n-C18:0) + H+ + Octadecanoate (n-C18:0) | periplasm | 3.1.1.32 | - | -
PLIPA1E181pp: Phospholipase A1 (phosphatidylethanolamine, n-C18:1) (periplasm) | H2O + Phosphatidylethanolamine (dioctadec-11-enoyl, n-C18:1) => 2-Acyl-sn-glycero-3-phosphoethanolamine (n-C18:1) + H+ + Octadecenoate (n-C18:1) | periplasm | - | - | -